Biotin metabolism in unclassified Clostridiales 5 (metagenomic species pangenome msp_0452)
Subsystem of Gut microbiome atlas model msp_0452, a genome-scale metabolic model of unclassified Clostridiales 5 (metagenomic species pangenome msp_0452). It holds 4 reactions.
The model file names no subsystems; reactions are grouped by the subsystem or pathway that their identifiers have in BiGG, VMH, KEGG or MetaCyc, so a group may be only a fragment of its pathway.

reaction | equation | compartment | EC | gene rule | PMID
Biotin:CoA ligase (AMP-forming) | PPi + Biotinyl-5-AMP → ATP + H+ + BIOT | cytosol | 6.2.1.11, 6.3.4.9, 6.3.4.10, 6.3.4.11, 6.3.4.15 | - | -
7,8-Diaminononanoate:carbon-dioxide cyclo-ligase | ATP + CO2 + 7-8-Diaminononanoate → ADP + Phosphate + 3 H+ + Dethiobiotin | cytosol | 6.3.3.3 | - | -
6-Carboxyhexanoyl-CoA:L-alanine C-carboxyhexanoyltransferase | L-Alanine + H+ + Pimeloyl-CoA → CoA + CO2 + 8-Amino-7-oxononanoate | cytosol | 2.3.1.47 | - | -
Biotinyl-5'-AMP:apo-[carboxylase] ligase (AMP-forming) | Biotinyl-5-AMP + Apo-[carboxylase] → AMP + Holo-[carboxylase] | cytosol | 6.3.4.9, 6.3.4.10, 6.3.4.11, 6.3.4.15 | - | -